Organism: Nocardia coubleae. Proteins placed by automatic annotation (unreviewed entries).

Sub-pathway: 7,8-dihydroneopterin triphosphate from GTP
Step 1 of 1: GTP cyclohydrolase I (EC 3.5.4.16). Genes: folE (HGA10_17705, A0A846W981)
  GTP + H2O = 7,8-dihydroneopterin 3'-triphosphate + formate + H(+) [RHEA:17473]

Pathway: 7,8-dihydroneopterin triphosphate biosynthesis (cofactor biosynthesis) in Nocardia coubleae.
